# Valine, leucine and isoleucine degradation - Malassezia globosa
KEGG pathway mgl00280
Organism: Malassezia globosa (Eukaryotes > Fungi > Basidiomycetes > Malasseziomycetes)
Projected from a reference pathway through KEGG orthologs, so not all of it need apply to this organism.
Class: Metabolism > Amino acid metabolism

## Reactions
* L-Leucine <=> 4-Methyl-2-oxopentanoate. L-Leucine + 2-Oxoglutarate <=> 4-Methyl-2-oxopentanoate + L-Glutamate (R01090, EC 2.6.1.42). Catalysed by branched-chain amino acid aminotransferase: MGL_1920.
* Enzyme N6-(dihydrolipoyl)lysine => Enzyme N6-(lipoyl)lysine. Enzyme N6-(dihydrolipoyl)lysine + NAD+ <=> Enzyme N6-(lipoyl)lysine + NADH + H+ (R07618, EC 1.8.1.4). Catalysed by dihydrolipoyl dehydrogenase: MGL_0980.
* 3-Methylbutanoyl-CoA => 3-Methylcrotonyl-CoA. 3-Methylbutanoyl-CoA + FAD <=> 3-Methylcrotonyl-CoA + FADH2 (R04095, EC 1.3.8.7). Catalysed by acyl-CoA dehydrogenase: MGL_3154.
* (S)-2-Methylbutanoyl-CoA => 2-Methylbut-2-enoyl-CoA. (S)-2-Methylbutanoyl-CoA + Acceptor <=> 2-Methylbut-2-enoyl-CoA + Reduced acceptor (R03172, EC 1.3.8.5, 1.3.8.7). Catalysed by acyl-CoA dehydrogenase: MGL_3154; short-chain 2-methylacyl-CoA dehydrogenase: MGL_1396.
* 2-Methylbut-2-enoyl-CoA => (2S,3S)-3-Hydroxy-2-methylbutanoyl-CoA. (2S,3S)-3-Hydroxy-2-methylbutanoyl-CoA <=> 2-Methylbut-2-enoyl-CoA + H2O (R04204, EC 4.2.1.17). Catalysed by enoyl-CoA hydratase: MGL_0414.
* (2S,3S)-3-Hydroxy-2-methylbutanoyl-CoA <=> 2-Methylacetoacetyl-CoA. (2S,3S)-3-Hydroxy-2-methylbutanoyl-CoA + NAD+ <=> 2-Methylacetoacetyl-CoA + NADH + H+ (R04203, EC 1.1.1.35). Catalysed by 3-hydroxyacyl-CoA dehydrogenase: MGL_2947.
* 2-Methylacetoacetyl-CoA => Propanoyl-CoA + Acetyl-CoA. Propanoyl-CoA + Acetyl-CoA <=> CoA + 2-Methylacetoacetyl-CoA (R00927, EC 2.3.1.16). Catalysed by acetyl-CoA acyltransferase 2: MGL_1340; acetyl-CoA acyltransferase 1: MGL_3510.
* Acetyl-CoA <=> Acetoacetyl-CoA. 2 Acetyl-CoA <=> CoA + Acetoacetyl-CoA (R00238, EC 2.3.1.16, 2.3.1.9). Catalysed by acetyl-CoA C-acetyltransferase: MGL_0566; acetyl-CoA acyltransferase 2: MGL_1340; acetyl-CoA acyltransferase 1: MGL_3510.
* Acetyl-CoA + Acetoacetyl-CoA => (S)-3-Hydroxy-3-methylglutaryl-CoA. (S)-3-Hydroxy-3-methylglutaryl-CoA + CoA <=> Acetyl-CoA + H2O + Acetoacetyl-CoA (R01978, EC 2.3.3.10). Catalysed by hydroxymethylglutaryl-CoA synthase: MGL_2838.
* 2-Methylpropanoyl-CoA => 2-Methylprop-2-enoyl-CoA. 2-Methylpropanoyl-CoA + Acceptor <=> 2-Methylprop-2-enoyl-CoA + Reduced acceptor (R02661, EC 1.3.8.5, 1.3.8.7). Catalysed by acyl-CoA dehydrogenase: MGL_3154; short-chain 2-methylacyl-CoA dehydrogenase: MGL_1396.
* 2-Methylprop-2-enoyl-CoA => (S)-3-Hydroxyisobutyryl-CoA. 2-Methylprop-2-enoyl-CoA + H2O <=> (S)-3-Hydroxyisobutyryl-CoA (R04224, EC 4.2.1.17). Catalysed by enoyl-CoA hydratase: MGL_0414.
* (S)-3-Hydroxyisobutyryl-CoA => (S)-3-Hydroxyisobutyrate. (S)-3-Hydroxyisobutyryl-CoA + H2O <=> CoA + (S)-3-Hydroxyisobutyrate (R05064, EC 3.1.2.4). Catalysed by 3-hydroxyisobutyryl-CoA hydrolase: MGL_0355.
* (S)-Methylmalonate semialdehyde => Methylmalonate. (S)-Methylmalonate semialdehyde + NAD+ + H2O <=> Methylmalonate + NADH + H+ (R03869, EC 1.2.1.3). Catalysed by aldehyde dehydrogenase (NAD+): MGL_1733, MGL_3017.
* 3-Methylcrotonyl-CoA <=> 3-Hydroxyisovaleryl-CoA. 3-Hydroxyisovaleryl-CoA <=> 3-Methylcrotonyl-CoA + H2O (R04137, EC 4.2.1.17). Catalysed by enoyl-CoA hydratase: MGL_0414.
* Acetoacetate <=> Acetoacetyl-CoA. Succinyl-CoA + Acetoacetate <=> Succinate + Acetoacetyl-CoA (R00410, EC 2.8.3.5). Catalysed by 3-oxoacid CoA-transferase: MGL_0383.
* Acetoacetate => Acetoacetyl-CoA. ATP + Acetoacetate + CoA <=> AMP + Diphosphate + Acetoacetyl-CoA (R01357, EC 6.2.1.16). Catalysed by acetoacetyl-CoA synthetase: MGL_1606.
* L-Valine <=> 3-Methyl-2-oxobutanoic acid. L-Valine + 2-Oxoglutarate <=> 3-Methyl-2-oxobutanoic acid + L-Glutamate (R01214, EC 2.6.1.42). Catalysed by branched-chain amino acid aminotransferase: MGL_1920.
* L-Isoleucine <=> (S)-3-Methyl-2-oxopentanoic acid. L-Isoleucine + 2-Oxoglutarate <=> (S)-3-Methyl-2-oxopentanoic acid + L-Glutamate (R02199, EC 2.6.1.42). Catalysed by branched-chain amino acid aminotransferase: MGL_1920.

## Compounds on the reference map, across all species
Acetyl-CoA; Thiamin diphosphate; Succinyl-CoA; Propanoyl-CoA; L-Leucine; 3-Methyl-2-oxobutanoic acid; Acetoacetate; L-Valine; 4-Methyl-2-oxopentanoate; Acetoacetyl-CoA; 2-Methyl-3-oxopropanoate; (S)-3-Hydroxy-3-methylglutaryl-CoA; L-Isoleucine; 2-Methylpropanoyl-CoA; (S)-3-Methyl-2-oxopentanoic acid; (S)-Methylmalonyl-CoA; (R)-3-Amino-2-methylpropanoate; (R)-Methylmalonyl-CoA; Methylmalonate; 3-Methylbutanoyl-CoA; 3-Methylcrotonyl-CoA; 3-Methylglutaconyl-CoA; L-3-Aminoisobutanoate; 2-Methylacetoacetyl-CoA; 2-Methylbut-2-enoyl-CoA; 2-Methylprop-2-enoyl-CoA; (2S,3S)-3-Hydroxy-2-methylbutanoyl-CoA; Branched chain fatty acid; 3-Hydroxyisovaleryl-CoA; (S)-3-Hydroxyisobutyryl-CoA; (S)-3-Hydroxyisobutyrate; (S)-Methylmalonate semialdehyde; Enzyme N6-(lipoyl)lysine; Enzyme N6-(dihydrolipoyl)lysine; 3-Methyl-1-hydroxybutyl-ThPP; [Dihydrolipoyllysine-residue (2-methylpropanoyl)transferase] S-(3-methylbutanoyl)dihydrolipoyllysine; 2-Methyl-1-hydroxypropyl-ThPP; [Dihydrolipoyllysine-residue (2-methylpropanoyl)transferase] S-(2-methylpropanoyl)dihydrolipoyllysine; 2-Methyl-1-hydroxybutyl-ThPP; [Dihydrolipoyllysine-residue (2-methylpropanoyl)transferase] S-(2-methylbutanoyl)dihydrolipoyllysine; (S)-2-Methylbutanoyl-CoA; 3-Hydroxyisovalerate

## Related pathways
* Citrate cycle (TCA cycle); Pyrimidine metabolism; Valine, leucine and isoleucine biosynthesis; Propanoate metabolism; Terpenoid backbone biosynthesis
